Organism: Aspergillus sergii. Proteins placed by automatic annotation (unreviewed entries).

Sub-pathway: L-glutamate 5-semialdehyde from L-glutamate
Step 2 of 2: glutamate-5-semialdehyde dehydrogenase (EC 1.2.1.41). Genes: BDV39DRAFT_211019 (A0A5N6WK82)
  L-glutamate 5-semialdehyde + phosphate + NADP(+) = L-glutamyl 5-phosphate + NADPH + H(+) [RHEA:19541]

Sub-pathway: L-glutamate 5-semialdehyde from L-ornithine
Step 1 of 1: ornithine aminotransferase (EC 2.6.1.13). Genes: BDV39DRAFT_87619 (A0A5N6X0S0)
  a 2-oxocarboxylate + L-ornithine = L-glutamate 5-semialdehyde + an L-alpha-amino acid [RHEA:13877]

Sub-pathway: L-proline from L-glutamate 5-semialdehyde
Step 1 of 1: pyrroline-5-carboxylate reductase (EC 1.5.1.2). Genes: BDV39DRAFT_181644 (A0A5N6WSK2)
  L-proline + NADP(+) = (S)-1-pyrroline-5-carboxylate + NADPH + 2 H(+) [RHEA:14109]

Pathway: L-proline biosynthesis (amino-acid biosynthesis) in Aspergillus sergii.
